Organism: Arabidopsis thaliana
Source: MapMan bin assignment (Mercator4 X4, Ensembl Plants 39)

Genes assigned to this bin (3):
- ATTRX4 (Thioredoxin superfamily protein)
- TRX3 (thioredoxin 3)
- TRX5 (thioredoxin H-type 5)

MapMan bin: Protein modification > S-nitrosylation and denitrosylation > TRX5 protein-S-nitrosothiol reductase
Identifier: 18.11.2
Parent bin: Protein modification > S-nitrosylation and denitrosylation
